Organism: Exophiala dermatitidis NIH/UT8656. Proteins placed by automatic annotation (unreviewed entries).

Member: glycogen(starch) synthase (EC 2.4.1.11). Genes: HMPREF1120_02472 (H6BT52)
  [(1->4)-alpha-D-glucosyl](n) + UDP-alpha-D-glucose = [(1->4)-alpha-D-glucosyl](n+1) + UDP + H(+) [RHEA:18549]
Other members. Genes: HMPREF1120_03029 (H6BUJ2)

Pathway: glycogen biosynthesis (glycan biosynthesis) in Exophiala dermatitidis NIH/UT8656.
